Peptidoglycan recycling in Candidatus Avelusimicrobium gallicola

Class: Cell wall biogenesis. Proteins placed by automatic annotation (unreviewed entries).

Member: anhydro-N-acetylmuramic acid kinase (EC 2.7.1.170). Genes: anmK (B5F75_02580, A0A1Y4DJ34)
  1,6-anhydro-N-acetyl-beta-muramate + ATP + H2O = N-acetyl-D-muramate 6-phosphate + ADP + H(+) [RHEA:24952]
